Protoheme biosynthesis in Chryseobacterium indologenes

Class: Porphyrin-containing compound metabolism. Proteins placed by automatic annotation (unreviewed entries).

Sub-pathway: protoheme from protoporphyrin-IX
Step 1 of 1: protoporphyrin ferrochelatase (EC 4.98.1.1); coproporphyrin ferrochelatase (EC 4.99.1.9). Genes: hemH (AOB46_07315, A0A0N0ZXQ2), hemH (AOB46_01915, A0A0N1KSX7)
  heme b + 2 H(+) = protoporphyrin IX + Fe(2+) [RHEA:22584]
  Fe-coproporphyrin III + 2 H(+) = coproporphyrin III + Fe(2+) [RHEA:49572]
